Phospholipid metabolism in Aphidius gifuensis

Class: Lipid metabolism. Proteins placed by automatic annotation (unreviewed entries).

Other members. Genes: HCN44_003337 (A0A835CSF1), HCN44_002520 (A0A835CV53)
